Chorismate biosynthesis in Leptospirillum ferrooxidans C2-3

Class: Metabolic intermediate biosynthesis. Proteins placed by automatic annotation (unreviewed entries).

Sub-pathway: chorismate from D-erythrose 4-phosphate and phosphoenolpyruvate
Step 2 of 7: 3-dehydroquinate synthase (EC 4.2.3.4). Genes: aroB (LFE_1485, I0IPG8)
  7-phospho-2-dehydro-3-deoxy-D-arabino-heptonate = 3-dehydroquinate + phosphate [RHEA:21968]
Step 3 of 7: 3-dehydroquinate dehydratase (EC 4.2.1.10). Genes: aroQ (LFE_0958, I0IN13)
  3-dehydroquinate = 3-dehydroshikimate + H2O [RHEA:21096]
Step 4 of 7: shikimate dehydrogenase (NADP(+)) (EC 1.1.1.25). Genes: aroE (LFE_1633, I0IPW5)
  shikimate + NADP(+) = 3-dehydroshikimate + NADPH + H(+) [RHEA:17737]
Step 5 of 7: shikimate kinase (EC 2.7.1.71). Genes: aroK (LFE_1486, I0IPG9)
  shikimate + ATP = 3-phosphoshikimate + ADP + H(+) [RHEA:13121]
Step 6 of 7: 3-phosphoshikimate 1-carboxyvinyltransferase (EC 2.5.1.19). Genes: aroA (LFE_1024, I0IN78)
  3-phosphoshikimate + phosphoenolpyruvate = 5-O-(1-carboxyvinyl)-3-phosphoshikimate + phosphate [RHEA:21256]
Step 7 of 7: chorismate synthase (EC 4.2.3.5). Genes: aroC (LFE_1487, I0IPH0)
  5-O-(1-carboxyvinyl)-3-phosphoshikimate = chorismate + phosphate [RHEA:21020]
